Pathway: Glycolysis / Gluconeogenesis - Bacillus inaquosorum
KEGG pathway biq00010
Organism: Bacillus inaquosorum (Prokaryotes > Bacteria > Bacilli > Bacillus)
The steps and any description are KEGG's general ones. This genome's genes are matched to them by orthology.
Class: Metabolism > Carbohydrate metabolism

Glycolysis (Embden-Meyerhof pathway), glucose => pyruvate (module M00001, complete in this genome):
1. alpha-D-Glucose => alpha-D-Glucose 6-phosphate. ATP + alpha-D-Glucose <=> ADP + alpha-D-Glucose 6-phosphate (R01786, EC 2.7.1.2). Catalysed by glucokinase: AN935_12305.
2. alpha-D-Glucose 6-phosphate <=> D-Fructose 6-phosphate (R13199, EC 5.3.1.9). Catalysed by glucose-6-phosphate isomerase: AN935_15730.
3. D-Fructose 6-phosphate => D-Fructose 1,6-bisphosphate. ATP + D-Fructose 6-phosphate <=> ADP + D-Fructose 1,6-bisphosphate (R00756, EC 2.7.1.11). Catalysed by 6-phosphofructokinase 1: AN935_14605.
4. D-Fructose 1,6-bisphosphate <=> Glycerone phosphate + D-Glyceraldehyde 3-phosphate (R01068, EC 4.1.2.13). Catalysed by fructose-bisphosphate aldolase, class II: AN935_18790.
5. Glycerone phosphate <=> D-Glyceraldehyde 3-phosphate. D-Glyceraldehyde 3-phosphate <=> Glycerone phosphate (R01015, EC 5.3.1.1). Catalysed by triosephosphate isomerase (TIM): tpiA (AN935_17065).
6. D-Glyceraldehyde 3-phosphate <=> 3-Phospho-D-glyceroyl phosphate. D-Glyceraldehyde 3-phosphate + Orthophosphate + NAD+ <=> 3-Phospho-D-glyceroyl phosphate + NADH + H+ (R01061, EC 1.2.1.12, 1.2.1.59). Catalysed by glyceraldehyde 3-phosphate dehydrogenase (phosphorylating): AN935_17080; glyceraldehyde-3-phosphate dehydrogenase (NAD(P)+) (phosphorylating): AN935_14515. Alternatively: D-Glyceraldehyde 3-phosphate + Orthophosphate + NADP+ <=> 3-Phospho-D-glyceroyl phosphate + NADPH + H+ (R01063, EC 1.2.1.59). Catalysed by glyceraldehyde-3-phosphate dehydrogenase (NAD(P)+) (phosphorylating): AN935_14515.
7. 3-Phospho-D-glyceroyl phosphate <=> 3-Phospho-D-glycerate. ATP + 3-Phospho-D-glycerate <=> ADP + 3-Phospho-D-glyceroyl phosphate (R01512, EC 2.7.2.3). Catalysed by phosphoglycerate kinase: pgk (AN935_17070).
8. 3-Phospho-D-glycerate <=> 2-Phospho-D-glycerate. 2-Phospho-D-glycerate <=> 3-Phospho-D-glycerate (R01518, EC 5.4.2.12). Catalysed by 2,3-bisphosphoglycerate-independent phosphoglycerate mutase: AN935_17060.
9. 2-Phospho-D-glycerate <=> Phosphoenolpyruvate. 2-Phospho-D-glycerate <=> Phosphoenolpyruvate + H2O (R00658, EC 4.2.1.11). Catalysed by enolase 1/2/3: eno (AN935_17055).
10. Phosphoenolpyruvate => Pyruvate. ATP + Pyruvate <=> ADP + Phosphoenolpyruvate (R00200, EC 2.7.1.40). Catalysed by pyruvate kinase: AN935_14600.

Gluconeogenesis, oxaloacetate => fructose-6P (module M00003, complete in this genome):
1. Oxaloacetate => Phosphoenolpyruvate. ATP + Oxaloacetate <=> ADP + Phosphoenolpyruvate + CO2 (R00341, EC 4.1.1.49). Catalysed by phosphoenolpyruvate carboxykinase (ATP): AN935_15305.
2. Phosphoenolpyruvate <=> 2-Phospho-D-glycerate. Reaction R00658 (eno), as in step 9 of module M00001.
3. 2-Phospho-D-glycerate <=> 3-Phospho-D-glycerate. Reaction R01518 (AN935_17060), as in step 8 of module M00001.
4. 3-Phospho-D-glycerate <=> 3-Phospho-D-glyceroyl phosphate. Reaction R01512 (pgk), as in step 7 of module M00001.
5. 3-Phospho-D-glyceroyl phosphate <=> D-Glyceraldehyde 3-phosphate. Reaction R01061 (AN935_17080, AN935_14515), as in step 6 of module M00001. Alternatively: Reaction R01063 (AN935_14515), as in step 6 of module M00001.
6. D-Glyceraldehyde 3-phosphate <=> Glycerone phosphate. Reaction R01015 (tpiA), as in step 5 of module M00001.
7. Glycerone phosphate + D-Glyceraldehyde 3-phosphate <=> D-Fructose 1,6-bisphosphate. Reaction R01068 (AN935_18790), as in step 4 of module M00001.
8. D-Fructose 1,6-bisphosphate => D-Fructose 6-phosphate. D-Fructose 1,6-bisphosphate + H2O <=> D-Fructose 6-phosphate + Orthophosphate (R00762, EC 3.1.3.11). Catalysed by fructose-1,6-bisphosphatase II: glpX (AN935_18775); fructose-1,6-bisphosphatase III: AN935_20430.

Pyruvate oxidation, pyruvate => acetyl-CoA (module M00307, complete in this genome):
1. Pyruvate + Thiamin diphosphate => 2-(alpha-Hydroxyethyl)thiamine diphosphate. Pyruvate + Thiamin diphosphate <=> 2-(alpha-Hydroxyethyl)thiamine diphosphate + CO2 (R00014, EC 1.2.4.1). Catalysed by pyruvate dehydrogenase E1 component subunit alpha: AN935_07610; pyruvate dehydrogenase E1 component subunit beta: AN935_07615.
2. 2-(alpha-Hydroxyethyl)thiamine diphosphate + Enzyme N6-(lipoyl)lysine <=> [Dihydrolipoyllysine-residue acetyltransferase] S-acetyldihydrolipoyllysine + Thiamin diphosphate (R03270, EC 1.2.4.1). Catalysed by pyruvate dehydrogenase E1 component subunit alpha: AN935_07610; pyruvate dehydrogenase E1 component subunit beta: AN935_07615.
3. [Dihydrolipoyllysine-residue acetyltransferase] S-acetyldihydrolipoyllysine <=> Acetyl-CoA + Enzyme N6-(dihydrolipoyl)lysine. Acetyl-CoA + Enzyme N6-(dihydrolipoyl)lysine <=> CoA + [Dihydrolipoyllysine-residue acetyltransferase] S-acetyldihydrolipoyllysine (R02569, EC 2.3.1.12). Catalysed by pyruvate dehydrogenase E2 component (dihydrolipoyllysine-residue acetyltransferase): AN935_04200, AN935_07620.
* Alternative to steps 1-3: Pyruvate => Acetyl-CoA. Pyruvate + CoA + NAD+ <=> Acetyl-CoA + CO2 + NADH + H+ (R00209, EC 1.2.1.104). Catalysed by pyruvate dehydrogenase E1 component subunit alpha: AN935_07610; pyruvate dehydrogenase E1 component subunit beta: AN935_07615; dihydrolipoyl dehydrogenase: acoL (AN935_04205), AN935_07625, AN935_11880; pyruvate dehydrogenase E2 component (dihydrolipoyllysine-residue acetyltransferase): AN935_04200, AN935_07620.
4. Enzyme N6-(dihydrolipoyl)lysine <=> Enzyme N6-(lipoyl)lysine. Enzyme N6-(dihydrolipoyl)lysine + NAD+ <=> Enzyme N6-(lipoyl)lysine + NADH + H+ (R07618, EC 1.8.1.4). Catalysed by dihydrolipoyl dehydrogenase: acoL, AN935_07625, AN935_11880.

Further reactions:
* alpha-D-Glucose <=> beta-D-Glucose (R01602, EC 5.1.3.3). Catalysed by aldose 1-epimerase: AN935_09575.
* beta-D-Glucose => beta-D-Glucose 6-phosphate. ATP + beta-D-Glucose <=> ADP + beta-D-Glucose 6-phosphate (R01600, EC 2.7.1.2). Catalysed by glucokinase: AN935_12305.
* alpha-D-Glucose 6-phosphate <=> beta-D-Glucose 6-phosphate (R02739, EC 5.3.1.9). Catalysed by glucose-6-phosphate isomerase: AN935_15730.
* alpha-D-Glucose 6-phosphate <=> beta-D-Fructose 6-phosphate (R02740, EC 5.3.1.9). Catalysed by glucose-6-phosphate isomerase: AN935_15730.
* Acetate => Acetyl-CoA. ATP + Acetate + CoA <=> AMP + Diphosphate + Acetyl-CoA (R00235, EC 6.2.1.1). Catalysed by acetyl-CoA synthetase: AN935_14805, AN935_14870.
* Acetaldehyde <=> Acetate. Acetaldehyde + NAD+ + H2O <=> Acetate + NADH + H+ (R00710, EC 1.2.1.3). Catalysed by aldehyde dehydrogenase (NAD+): AN935_10235, AN935_19215, AN935_19665, AN935_20295.
* (S)-Lactate <=> Pyruvate. (S)-Lactate + NAD+ <=> Pyruvate + NADH + H+ (R00703, EC 1.1.1.27). Catalysed by L-lactate dehydrogenase: AN935_01570.
* Ethanol <=> Acetaldehyde. Ethanol + NADP+ <=> Acetaldehyde + NADPH + H+ (R00746, EC 1.1.1.2). Catalysed by alcohol dehydrogenase (NADP+): AN935_13185.
* Ethanol <=> Acetaldehyde. Ethanol + NAD+ <=> Acetaldehyde + NADH + H+ (R00754, EC 1.1.1.1). Catalysed by S-(hydroxymethyl)glutathione dehydrogenase / alcohol dehydrogenase: AN935_13140.
* D-Glucose 1-phosphate <=> alpha-D-Glucose 6-phosphate (R00959, EC 5.4.2.2). Catalysed by phosphoglucomutase: AN935_04870.
* D-Glucose => alpha-D-Glucose 6-phosphate. Protein N(pi)-phospho-L-histidine + D-Glucose <=> Protein histidine + alpha-D-Glucose 6-phosphate (R02738, EC 2.7.1.199). Catalysed by sugar PTS system EIIA component: AN935_10820; glucose PTS system EIICBA or EIICB component: AN935_07255.
* Salicin => Salicin 6-phosphate. Protein N(pi)-phospho-L-histidine + Salicin <=> Protein histidine + Salicin 6-phosphate (R04394, EC 2.7.1.-). Catalysed by sugar PTS system EIIA component: AN935_10820.
* Salicin 6-phosphate => beta-D-Glucose 6-phosphate. Salicin 6-phosphate + H2O <=> Salicyl alcohol + beta-D-Glucose 6-phosphate (R05134, EC 3.2.1.86). Catalysed by 6-phospho-beta-glucosidase: AN935_19530; 6-phospho-beta-glucosidase: AN935_01770, AN935_03030, AN935_19795, AN935_19930, AN935_20415.
* Arbutin => Arbutin 6-phosphate. Protein N(pi)-phospho-L-histidine + Arbutin <=> Protein histidine + Arbutin 6-phosphate (R05132, EC 2.7.1.-). Catalysed by sugar PTS system EIIA component: AN935_10820.
* Arbutin 6-phosphate => beta-D-Glucose 6-phosphate. Arbutin 6-phosphate + H2O <=> Hydroquinone + beta-D-Glucose 6-phosphate (R05133, EC 3.2.1.86). Catalysed by 6-phospho-beta-glucosidase: AN935_19530; 6-phospho-beta-glucosidase: AN935_01770, AN935_03030, AN935_19795, AN935_19930, AN935_20415.

Modules complete in this genome:
* Glycolysis, core module involving three-carbon compounds (M00002)
* Gluconeogenesis, oxaloacetate => fructose-6P (M00003)
* Glycolysis (Embden-Meyerhof pathway), glucose => pyruvate (M00001)
* Pyruvate oxidation, pyruvate => acetyl-CoA (M00307)
